Gemmobacter-aquarius (paromita98/RECONSTRUCTION-OF-GENOME-SCALE-METABOLIC-MODEL): retinol biosynthesis
Organism: Paragemmobacter aquarius
7 reactions.

1. Retinyl-palmitate palmitohydrolase (rxn01702_c0), EC 3.1.1.1
   H2O + Retinol palmitate <-> H+ + Palmitate + Retinol  (cytosol)

2. cocaine benzoylhydrolase (rxn04559_c0), EC 3.1.1.1
   H2O + Cocaine <-> H+ + Benzoate + Methyl ecgonine  (cytosol)

3. Lidocaine amidohydrolase (rxn11828_c0), EC 3.1.1.1
   H2O + Lidocaine <-> H+ + 2,6-DMA + N,N-Diethylglycine  (cytosol)

4. Monoethylglycinexylidide amidohydrolase (rxn12033_c0), EC 3.1.1.1
   H2O + Monoethylglycinexylidide <-> H+ + N-Ethylglycine + 2,6-DMA  (cytosol)

5. capecitabine hydrolase (rxn12023_c0), EC 3.1.1.1
   H2O + Capecitabine -> CO2 + 5'-Deoxy-5-fluorocytidine + 1-Pentanol  (cytosol)

6. rxn12028 (rxn12028_c0), EC 3.1.1.1
   H2O + Irinotecan <-> H+ + SN-38 + 1,4'-Bipiperidine-1'-carboxylic acid  (cytosol)

7. rxn12030 (rxn12030_c0), EC 3.1.1.1
   H2O + NPC <-> H+ + SN-38 + 4-Amino-1-piperidinecarboxylic acid  (cytosol)